L-valine biosynthesis in Komagataeibacter europaeus

Class: Amino-acid biosynthesis. Proteins placed by automatic annotation (unreviewed entries).

Sub-pathway: L-valine from pyruvate
Step 1 of 4: acetolactate synthase (EC 2.2.1.6). Genes: ilvI (KOEU_10100, A0A0M0EKE3), ilvH (KOEU_10110, A0A0M0ELA2)
  2 pyruvate + H(+) = (2S)-2-acetolactate + CO2 [RHEA:25249]
Step 2 of 4: ketol-acid reductoisomerase (NADP(+)) (EC 1.1.1.86); ketol-acid reductoisomerase [NAD(P)(+)] (EC 1.1.1.383). Genes: ilvC (KOEU_10120, A0A0M0EKD6)
  (2R)-2,3-dihydroxy-3-methylbutanoate + NADP(+) = (2S)-2-acetolactate + NADPH + H(+) [RHEA:22068]
  (2R,3R)-2,3-dihydroxy-3-methylpentanoate + NADP(+) = (S)-2-ethyl-2-hydroxy-3-oxobutanoate + NADPH + H(+) [RHEA:13493]
Step 3 of 4: dihydroxy-acid dehydratase (EC 4.2.1.9). Genes: ilvD (KOEU_32300, A0A0M0EDB3)
  (2R,3R)-2,3-dihydroxy-3-methylpentanoate = (S)-3-methyl-2-oxopentanoate + H2O [RHEA:27694]
  (2R)-2,3-dihydroxy-3-methylbutanoate = 3-methyl-2-oxobutanoate + H2O [RHEA:24809]
Step 4 of 4: branched-chain-amino-acid transaminase (EC 2.6.1.42). Genes: ilvE (KOEU_07390, A0A0M0EJP1)
  L-isoleucine + 2-oxoglutarate = (S)-3-methyl-2-oxopentanoate + L-glutamate [RHEA:24801]
  L-valine + 2-oxoglutarate = 3-methyl-2-oxobutanoate + L-glutamate [RHEA:24813]
  L-leucine + 2-oxoglutarate = 4-methyl-2-oxopentanoate + L-glutamate [RHEA:18321]
